MapMan bin: DNA damage response > homologous recombination repair (HR) > ssDNA endonuclease (COM1/SAE2)
Species: Zea mays
Database: MapMan bin assignment (MapMan store resource 537)
Identifier: 14.3.5
Parent bin: DNA damage response > homologous recombination repair (HR)

Genes assigned to this bin (1):
- LOC100278695 (uncharacterized LOC100278695)
